# Solute transport > primary active transport > VHP PPase family

Organism: Cucumis sativus
Source: MapMan bin assignment (MapMan store resource 536)

Solute transport > primary active transport > VHP PPase family > proton-translocating pyrophosphatase (VHP1) (2):
csav3_1g028050, csav3_2g007000

Solute transport > primary active transport > VHP PPase family > proton-translocating pyrophosphatase (VHP2) (1):
csav3_7g033610

Identifier: 24.1.4
Parent bin: Solute transport > primary active transport
Child terms with annotated genes: Solute transport > primary active transport > VHP PPase family > proton-translocating pyrophosphatase (VHP1) (2); Solute transport > primary active transport > VHP PPase family > proton-translocating pyrophosphatase (VHP2) (1)
